# Cobalamin transport and metabolism - Breznakiella homolactica
KEGG pathway bhc04980
Organism: Breznakiella homolactica (Prokaryotes > Bacteria > Spirochaetota > Breznakiella)
Derived from the reference map by orthology, which does not show that the pathway is active here.
Class: Organismal Systems > Digestive system

Interactions and regulation (reference wiring, genes placed by orthology)
JFL75_02280 [MMAB] activates Cob(II)alamin by binding.

Genes
JFL75_02280: cob(I)yrinic acid a,c-diamide adenosyltransferase [K00798; EC 2.5.1.17]
metH (JFL75_05000): methionine synthase [K00548; EC 2.1.1.13]
